Sulfur metabolism - Pseudomonas alabamensis USDA-ARS-USMARC-56711
KEGG pathway pass00920
Organism: Pseudomonas alabamensis USDA-ARS-USMARC-56711
Derived from the reference map by orthology, which does not show that the pathway is active here.
Only part of this genome's gene assignments is listed here.
Class: Metabolism > Energy metabolism

Sulfur is an essential element for life and the metabolism of organic sulfur compounds plays an important role in the global sulfur cycle. Sulfur occurs in various oxidation states ranging from +6 in sulfate to -2 in sulfide (H2S). Sulfate reduction can occur in both an energy consuming assimilatory pathway and an energy producing dissimilatory pathway. The assimilatory pathway, which is found in a wide range of organisms, produces reduced sulfur compounds for the biosynthesis of S-containing amino acids and does not lead to direct excretion of sulfide. In the dissimilatory pathway, which is restricted to obligatory anaerobic bacterial and archaeal lineages, sulfate (or sulfur) is the terminal electron acceptor of the respiratory chain producing large quantities of inorganic sulfide. Both pathways start from the activation of sulfate by reaction with ATP to form adenylyl sulfate (APS). In the assimilatory pathway APS is converted to 3'-phosphoadenylyl sulfate (PAPS) and then reduced to sulfite, and sulfite is further reduced to sulfide by the assimilatory sulfite reductase. In the dissimilatory pathway APS is directly reduced to sulfite, and sulfite is further reduced to sulfide by the dissimilatory sulfite reductase. The capacity for oxidation of sulfur is quite widespread among bacteria and archaea, comprising phototrophs and chemolithoautotrophs. The SOX (sulfur-oxidation) system is a well-known sulfur oxidation pathway and is found in both photosynthetic and non-photosynthetic sulfur-oxidizing bacteria. Green sulfur bacteria and purple sulfur bacteria carry out anoxygenic photosynthesis with reduced sulfur compounds such as sulfide and elemental sulfur, as well as thiosulfate (in some species with the SOX system), as the electron donor for photoautotrophic growth. In some chemolithoautotrophic sulfur oxidizers (such as Thiobacillus denitrificans), it has been suggested that dissimilatory sulfur reduction enzymes operate in the reverse direction, forming a sulfur oxidation pathway from sulfite to APS and then to sulfate.

## Reactions
* Sulfate <=> Adenylyl sulfate. ATP + Sulfate <=> Diphosphate + Adenylyl sulfate (R00529, EC 2.7.7.4). Catalysed by sulfate adenylyltransferase subunit 2: APT63_16635.
